Cell wall organisation > sporopollenin > biosynthesis > medium-chain fatty acid hydroxylase (DEX2)
Cenchrus purpureus, MapMan bin assignment (PLAZA 5.0)

Identifier: 21.8.1.7
Parent bin: Cell wall organisation > sporopollenin > biosynthesis

Genes assigned to this bin (2):
- GWHGAORA013294
- GWHGAORA035706
